Exchange and demand reactions in Halodesulfovibrio marinisediminis DSM 17456
Subsystem of EMBL GEMs Halodesulfovibrio marinisediminis DSM 17456, a genome-scale metabolic model of Halodesulfovibrio marinisediminis DSM 17456. It holds 124 reactions.

Boundary reactions, extracellular space, both ways: H2O; H+; 2-Phosphoglycolate; L-Leucine; 3 Hydroxyphenylacetic acid; 3-Methylbutanoic acid; 3-Oxoadipate; L-Alanine; Chloride; 5-Methylthio-D-ribose; Acetaldehyde; Acetate; Choline; Phosphate; Ammonium; Adenine; L-Malate; D-Alanine; L-Glutamine; Glycine; L-Serine; L-Threonine; L-Arginine; Cys-Gly; Fe3+; L-Lysine; Ornithine; L-Aspartate; Potassium; L-Proline; Methanol; Butanesulfonate; Butyrate (n-C4:0); Benzoate; Calcium; Chorismate; Citrate; Magnesium; Mn2+; Co2+; Zinc; Succinate; Formate; CO2; Cu2+; Hydrogen cyanide; O2; L-Glutamate; Decanoate (n-C10:0); Dodecanoate (n-C12:0); D-Lactate; D-Serine; Phosphoethanolamine KDO(2)-lipid (A); Hexadecanoate (n-C16:0); Hexadecenoate (n-C16:1); Octadecanoate (n-C18:0); Octadecenoate (n-C18:1); Tetradecanoate (n-C14:0); Ethanolamine; Ethanol; H2; Fe2+; D-Fructose; Sn-Glycero-3-phosphocholine; Sn-Glycero-3-phospho-1-inositol; Glycerophosphoserine; D-Glucuronate; Glycerol 3-phosphate; Glycine betaine; Glycolate; Glycerol; 4-Amino-4-deoxy-L-arabinose modified core oligosaccharide lipid A (G. metallireducens, variant 1); 4-Amino-4-deoxy-L-arabinose modified core oligosaccharide lipid A (G. metallireducens, variant 2); Guanine; Hydrogen sulfide; L-Histidine; 4-Hydroxyphenylacetate; Hypoxanthine; Indole 3 acetaldehyde; L-Isoleucine; Myo-Inositol; KDO(2)-lipid IV(A); L-Lactate; L-Methionine; Molybdate; Nitrogen; NMN; Nitrite; N Ribosylnicotinamide C11H15N2O5; Nitrate; Nitric oxide; Undecaprenyl diphosphate galactose-rhamnose-mannose-abequose-acetyl; Octanoate (n-C8:0); Phenylacetic acid; (R)-Pantothenate; Propionate (n-C3:0); L-Prolinylglycine; O-Phospho-L-serine; Pyruvate; Sulfate; Urate; L-Tyrosine; L-Valine; Spermidine; Thiocyanate; Salmochelin-S4-Fe-III; Salmochelin-S4; Sulfite; Sulfur; D-tartrate; L-tartrate; Trimethylamine; Trimethylamine N-oxide; Toluene; Thiosulfate; Tetradecenoate (n-C14:1); Uracil.

Boundary reactions, cytosol, leaves the system: P-Cresol; 4-Hydroxy-benzyl alcohol; 5'-deoxyribose; Bis-molybdopterin guanine dinucleotide; Heme O; Lipoate (protein bound); Siroheme.